Organism: Corchorus capsularis
Source: CcapsularisCyc enzyme list, placed on PMN pathways by enzyme name (computationally predicted pathway/genome database)

Reactions in order:
1. methylglyoxal + glutathione => (R)-S-lactoylglutathione (EC 4.4.1.5)
   enzyme: glyoxalase I, encoded by CCACVL1_11378, CCACVL1_11380, CCACVL1_11381, CCACVL1_26073, CCACVL1_11849, CCACVL1_06846, CCACVL1_23156, CCACVL1_15389, CCACVL1_11758, CCACVL1_19319
   follows step 2
2. (R)-S-lactoylglutathione + H2O => H+ + glutathione + (R)-lactate (EC 3.1.2.6)
   enzyme: Hydroxyacylglutathione hydrolase, encoded by CCACVL1_00289, CCACVL1_25076, CCACVL1_21011
3. a ubiquinone + (R)-lactate [in] => a ubiquinol + pyruvate [in] (EC 1.1.5.12; location: inner membrane (sensu Gram-negative Bacteria))
   enzyme: D-lactate dehydrogenase (quionone), encoded by CCACVL1_29505

Genes (14): CCACVL1_11378, CCACVL1_11380, CCACVL1_11381, CCACVL1_26073, CCACVL1_11849, CCACVL1_06846, CCACVL1_23156, CCACVL1_15389, CCACVL1_11758, CCACVL1_19319, CCACVL1_00289, CCACVL1_25076, CCACVL1_21011, CCACVL1_29505

The pathway described above is: methylglyoxal degradation I

Identifier: PWY-5386
Pathway class: Methylglyoxal Detoxification
Linked pathways: pyruvate -> pyruvate decarboxylation to acetyl CoA; methylglyoxal -> L-threonine degradation III (to methylglyoxal)
Evidence in the reference record: experimental

Summary (from the reference record of this pathway):
General Information: The glyoxalase system consists of two enzymes, lactoylglutathione lyase (glyoxalase I, EC 4.4.1.5) and hydroxyacylglutathione hydrolase (glyoxalase II, EC 3.1.2.6) that act coordinately to convert a variety of α-keto aldehydes into hydroxyacids in the presence of glutathione. Glyoxalase I, a Zn(II) or Ni(II) metalloprotein, is capable of forming (2-hydroxyacyl)-glutathione from a variety of α-ketoaldehydes in the presence of glutathione. These glutathione thiolesters are then hydrolyzed by glyoxalase II to form free hydroxyacids and simultaneously regenerate glutathione. The glyoxalase system has been found in all organisms studied to date; however, its exact role in the cell has still not been clearly defined. Although glyoxalase I and II can utilize a number of 2-oxoaldehydes, the primary physiological substrate of the glyoxalase system appears to be methylglyoxal (MG), a cytotoxic compound formed primarily as a byproduct of carbohydrate and lipid metabolism [PMID 2021650, 7213621, 8805566]. MG is both mutagenic and cytotoxic: it reacts with DNA to form modified guanylate residues and interstrand crosslinks; MG also reacts with proteins to form glycosylamine derivatives of arginine and lysine and hemithioacetals with cysteines. Therefore it has been postulated that one of the main roles of the glyoxalase system is the glutathione-based detoxification of MG.
